Phosphotransferase system (PTS) - Pseudoduganella armeniaca
KEGG pathway masz02060
Organism: Pseudoduganella armeniaca (Prokaryotes > Bacteria > Betaproteobacteria > Pseudoduganella)
Projected from a reference pathway through KEGG orthologs, so not all of it need apply to this organism.
Class: Environmental Information Processing > Membrane transport

The phosphoenolpyruvate (PEP)-dependent phosphotransferase system (PTS) is a major mechanism used by bacteria for uptake of carbohydrates, particularly hexoses, hexitols, and disaccharides, where the source of energy is from PEP. The PTS consists of two general components, enzyme I (EI) and histidine phosphocarrier protein (HPr), and of membrane-bound sugar specific permeases (enzymes II). Each enzyme II (EII) complex consists of one or two hydrophobic integral membrane domains (domains C and D) and two hydrophilic domains (domains A and B). EII complexes may exist as distinct proteins or as a single multidomain protein. The PTS catalyzes the uptake of carbohydrates and their conversion into their respective phosphoesters during transport. There are four successive phosphoryl transfers in the PTS. Initial autophosphorylation of EI, using PEP as a substrate, is followed by transfer of the phosphoryl group from EI to HPr. EIIA catalyzes the self-phosphoryl transfer from HPr after which the phosphoryl group is transferred to histidine or cysteine residues of EIIB. The sugar is transported through the membrane-bound EIIC and is phosphorylated by the appropriate sugar-specific EIIB.

Interactions and regulation (reference wiring, genes placed by orthology):
  ptsP activates C9I28_06200 [ptsH] by phosphorylation.
  C9I28_06200 [ptsH] activates C9I28_06195 [manXa] by phosphorylation.
  C9I28_06195 [manXa] is linked to D-Mannose 6-phosphate (relation type not given).
  D-Mannose is linked to C9I28_06195 [manXa] (relation type not given).
  Nitrogen is linked to C9I28_25860 [ptsN] (relation type not given).

Genes:
  ptsP (C9I28_06205): phosphoenolpyruvate--protein phosphotransferase [K08483; EC 2.7.3.9]
  C9I28_06200: HPr family phosphocarrier protein [K02784]
  C9I28_06195: PTS fructose transporter subunit IIA [K02793; EC 2.7.1.191]
  C9I28_25860: PTS sugar transporter subunit IIA [K02806; EC 2.7.1.-]
